N-acetylneuraminate degradation in Streptomyces olivochromogenes

Class: Amino-sugar metabolism. Proteins placed by automatic annotation (unreviewed entries).

Sub-pathway: D-fructose 6-phosphate from N-acetylneuraminate
Step 5 of 5: glucosamine-6-phosphate deaminase (EC 3.5.99.6). Genes: nagB (SO3561_02746, A0A250VAP9)
  alpha-D-glucosamine 6-phosphate + H2O = beta-D-fructose 6-phosphate + NH4(+) [RHEA:12172]
